ascorbate glutathione cycle

Organism: Beta vulgaris subsp. vulgaris
Source: SugarbeetCyc enzyme list, placed on PMN pathways by enzyme name (computationally predicted pathway/genome database)

Identifier: PWY-2261
Synonyms: hydrogen peroxide detoxification
Pathway class: Reactive Oxygen Species Degradation
Evidence in the reference record: computational

Summary (from the reference record of this pathway):
Many metabolic processes, including respiration, photosynthetic electron transport and oxidation of glycolate in photorespiration, generate active oxygen species such as singleton oxygen and hydrogen peroxide. The toxic singleton oxygen and hydrogen peroxide can damage membrane lipids and certain enzymes and thus interrupt the cell function. The ascorbate-glutathione cycle scavenges hydrogen peroxide. In this cycle, ascorbate and glutathione are not consumed. They transfer reducing power from NADPH and reduce hydrogen peroxide to H2O. Hydrogen peroxide is reduced to H2O by ascorbate peroxidase using ascorbate, which generates monodehydroascorbate. Monodehydroascorbate is a radical. It can be reduced to ascorbate by monodehydroascorbate reductase. If not reduced rapidly, monodehydroascorbate is disproportionated into ascorbate and dehydroascorbate. Dehydroascorbate is reduced to ascorbate by dehydroascorbate reductase using reduced glutathione as the reducing agent. Oxidized glutathione is in-turn reduced by glutathione reductase using NADPH. The ascorbate-glutathione cycle presents in at least four different subcellular locations including the cytosol, chloroplast, mitochondrion and peroxisome. Studies of the Arabidopsis enzymes of the pathway show that the same set of enzymes, including ascorbate peroxidase, monodehydroascorbate reductase and glutathione reductase, are dual targeted to chloroplast and mitochondrion[PMID 12954611].

Steps:
1. dehydroascorbate + 2 glutathione => L-ascorbate + glutathione disulfide (EC 1.8.5.1; 1.8.5.1-RXN)
   enzyme: dehydroascorbate reductase, encoded by BV7_164290_WEQJ, BV7_164320_IENH, BV8_182420_KOHG, BV9_216380_AKDY, BV1_017270_IRKQ, BV5_102870_PJCQ, BV2_039390_AYGX, BV2_046040_RWOO
   follows step 4
2. 2 L-ascorbate + hydrogen peroxide + 2 H+ => 2 monodehydroascorbate radical + 2 H2O (EC 1.11.1.11; RXN-3521)
   enzyme: L-ascorbate peroxidase, encoded by BV7_179630_XGHZ, BV9_207350_KCWX, BV9_214170_MHKK, BV1_007470_YMZT, BV1_008510_GOWR, BV9_220450_QCFR, BV2_030290_GUYE, BV_016770_ZXUS, BV_029280_SYNO, BV_032640_NIGN, BV6_130330_FGAT, BV6_130340_YZRJ, BV6_130360_DZYA, BV6_130370_NOHX, BV6_130380_NMTT, BV6_130390_ZNUW, BV6_130400_NQYZ
   follows step 3
3. H+ + 2 monodehydroascorbate radical + NADPH => 2 L-ascorbate + NADP+ + 2 H+ (EC 1.6.5; RXN-3522)
   no enzyme is linked to this step in the database
4. 2 monodehydroascorbate radical => L-ascorbate + dehydroascorbate + 2 H+ (RXN-3523; spontaneous)
   follows step 2

Genes (25): BV7_164290_WEQJ, BV7_164320_IENH, BV8_182420_KOHG, BV9_216380_AKDY, BV1_017270_IRKQ, BV5_102870_PJCQ, BV2_039390_AYGX, BV2_046040_RWOO, BV7_179630_XGHZ, BV9_207350_KCWX, BV9_214170_MHKK, BV1_007470_YMZT, BV1_008510_GOWR, BV9_220450_QCFR, BV2_030290_GUYE, BV_016770_ZXUS, BV_029280_SYNO, BV_032640_NIGN, BV6_130330_FGAT, BV6_130340_YZRJ, BV6_130360_DZYA, BV6_130370_NOHX, BV6_130380_NMTT, BV6_130390_ZNUW, BV6_130400_NQYZ
